phaeogem Pelvetia canaliculata: matairesinol biosynthesis
Organism: Pelvetia canaliculata
4 reactions and 1 gene.

reaction | equation | compartment | EC | gene rule | PMID
(+)-pinoresinol reductase | (+)-pinoresinol + NADPH + H+ => (+)-lariciresinol + NADP+ | cytosol | - | P_canaliculata_contig126869_3493_1 | -
(+)-lariciresinol lyase | (+)-lariciresinol + NADPH + H+ => (-)-secoisolariciresinol + NADP+ | cytosol | - | P_canaliculata_contig126869_3493_1 | -
(-)-lariciresinol:NADP+ oxidoreductase | (-)-pinoresinol + NADPH + H+ => (-)-lariciresinol + NADP+ | cytosol | - | P_canaliculata_contig126869_3493_1 | -
(+)-secoisolariciresinol:NADPH+ oxidoreductase | (-)-lariciresinol + NADPH + H+ => (+)-secoisolariciresinol + NADP+ | cytosol | - | P_canaliculata_contig126869_3493_1 | -